L-tryptophan degradation via kynurenine pathway in Streptomyces mutabilis

Class: Amino-acid degradation. Proteins placed by automatic annotation (unreviewed entries).

Sub-pathway: L-kynurenine from L-tryptophan
Step 1 of 2: tryptophan 2,3-dioxygenase (EC 1.13.11.11). Genes: kynA (FM21_35730, A0A086MQQ0), kynA (FM21_01035, A0A086N0W2)
  L-tryptophan + O2 = N-formyl-L-kynurenine [RHEA:24536]
